Bile secretion - Balaenoptera musculus (blue whale)
KEGG pathway bmus04976
Organism: Balaenoptera musculus (blue whale) (Eukaryotes > Animals > Mammals > Artiodactyla)
The steps and any description are KEGG's general ones. This genome's genes are matched to them by orthology.
Class: Organismal Systems > Digestive system

Bile is a vital secretion, essential for digestion and absorption of fats and fat-soluble vitamins in the small intestine. Moreover, bile is an important route of elimination for excess cholesterol and many waste product, bilirubin, drugs and toxic compounds. Bile secretion depends on the function of membrane transport systems in hepatocytes and cholangiocytes and on the structural and functional integrity of the biliary tree. The hepatocytes generate the so-called primary bile in their canaliculi. Cholangiocytes modify the canalicular bile by secretory and reabsorptive processes as bile passes through the bile ducts. The main solutes in bile are bile acids, which stimulate bile secretion osmotically, as well as facilitate the intestinal absorption of dietary lipids by their detergent properties. Bile acids are also important signalling molecules. Through the activation of nuclear receptors, they regulate their own synthesis and transport rates.

[Interactions and regulation (reference wiring, genes placed by orthology)]
Cholic acid/Chenodeoxycholate/Taurocholate binds NR1H4.
NR1H4 binds RXRA.
NR1H4 induces expression of NR0B2, ABCB11 and ABCC2.
NR0B2 represses expression of 118883671 [CYP7A1], SLCO1A2/118901904 [SLCO1B] and SLC10A1.
NR1H4 induces expression of ABCB4 and the complex of SLC51A + SLC51B.
SCT activates SCTR.
SCTR activates GNAS/118882033 [GNAS].
GNAS/118882033 [GNAS] activates ADCY1 group (ADCY1, ADCY2, ADCY3, ADCY4, ADCY5, ADCY6, ADCY7, ADCY8, ADCY9).
ADCY1 group activates 3',5'-Cyclic AMP.
3',5'-Cyclic AMP activates PRKACA/PRKACB.
PRKACA/PRKACB activates CFTR.

[Genes]
EPHX1 (118892445): epoxide hydrolase 1 isoform X1 [K01253; EC 3.3.2.9]
SLCO1A2 (118902599): solute carrier organic anion transporter family member 1A2 [K03460]
118901904: solute carrier organic anion transporter family member 1B3-like isoform X1 [K05043]
SLC10A1 (118891217): sodium/bile acid cotransporter [K14341]
SLC22A7 (118903804): solute carrier family 22 member 7 [K08204]
SLC22A8 (118900082): solute carrier family 22 member 8 isoform X1 [K08205]
118905254: solute carrier family 22 member 1 isoform X1 [K08198]
HMGCR (118892135): 3-hydroxy-3-methylglutaryl-Coenzyme A reductase [K00021; EC 1.1.1.34]
SCARB1 (118879870): scavenger receptor class B member 1 isoform X1 [K13885]
LDLR (118892230): low-density lipoprotein receptor [K12473]
NCEH1 (118894821): neutral cholesterol ester hydrolase 1 [K14349; EC 3.1.1.-]
118883671: cytochrome P450 7A1 [K00489; EC 1.14.14.23]
NR1H4 (118902052): bile acid receptor isoform X1 [K08537]
RXRA (118896730): retinoic acid receptor RXR-alpha isoform X1 [K08524]
NR0B2 (118901309): nuclear receptor subfamily 0 group B member 2 [K08563]
118898000: UDP-glucuronosyltransferase 1A10-like [K00699; EC 2.4.1.17]
UGT1A1 (118898302): UDP-glucuronosyltransferase 1A1 isoform X1 [K00699; EC 2.4.1.17]
118895164: UDP-glucuronosyltransferase 2B4-like [K00699; EC 2.4.1.17]
118895705: UDP-glucuronosyltransferase 2A1 isoform X1 [K00699; EC 2.4.1.17]
118896066: UDP-glucuronosyltransferase 2C1-like isoform X1 [K00699; EC 2.4.1.17]
118884579: bile salt sulfotransferase-like isoform X1 [K11822; EC 2.8.2.14]
SULT2A1 (118885428): LOW QUALITY PROTEIN: bile salt sulfotransferase [K11822; EC 2.8.2.14]
SLC27A5 (118884939): bile acyl-CoA synthetase [K08748; EC 6.2.1.7]
118896620: LOW QUALITY PROTEIN: bile acid-CoA:amino acid N-acyltransferase-like [K00659; EC 2.3.1.65, 3.1.2.27, 3.1.2.2]
BAAT (118897292): bile acid-CoA:amino acid N-acyltransferase isoform X1 [K00659; EC 2.3.1.65, 3.1.2.27, 3.1.2.2]
AQP9 (118890843): aquaporin-9 [K09877]
AQP8 (118881773): aquaporin-8 [K09869]
ABCG5 (118905725): ATP-binding cassette sub-family G member 5 [K05683]
ABCG8 (118905724): ATP-binding cassette sub-family G member 8 [K05684]
ABCB11 (118898324): bile salt export pump isoform X1 [K05664]
ABCC2 (118882314): LOW QUALITY PROTEIN: canalicular multispecific organic anion transporter 1 [K05666]
118888901: LOW QUALITY PROTEIN: broad substrate specificity ATP-binding cassette transporter ABCG2-like [K05681]
ABCG2 (118896010): broad substrate specificity ATP-binding cassette transporter ABCG2 isoform X1 [K05681]
CA2 (118883854): carbonic anhydrase 2 [K18245; EC 4.2.1.1]
SLC4A2 (118901141): anion exchange protein 2 isoform X1 [K13855]
ABCB1 (118900857): ATP-dependent translocase ABCB1 isoform X1 [K05658; EC 7.6.2.2]
ABCB4 (118900924): phosphatidylcholine translocator ABCB4 isoform X1 [K05659; EC 7.6.2.2]
SLC9A1 (118884016): sodium/hydrogen exchanger 1 isoform X1 [K05742]
SLC4A5 (118906214): electrogenic sodium bicarbonate cotransporter 4 isoform X1 [K13857]
ABCC3 (118887490): LOW QUALITY PROTEIN: canalicular multispecific organic anion transporter 2 [K05667]
ABCC4 (118884344): multidrug resistance-associated protein 4 isoform X1 [K05673]
118884069: multidrug resistance-associated protein 4-like [K05673]
SLC51A (118894411): organic solute transporter subunit alpha [K14360]
SLC51B (118891243): organic solute transporter subunit beta [K14361]
KCNN2 (118893438): small conductance calcium-activated potassium channel protein 2 isoform X1 [K04943]
118891264: sodium/potassium-transporting ATPase subunit alpha-4 [K01539; EC 7.2.2.13]
ATP1A2 (118891267): sodium/potassium-transporting ATPase subunit alpha-2 isoform X1 [K01539; EC 7.2.2.13]
ATP1A3 (118885866): sodium/potassium-transporting ATPase subunit alpha-3 isoform X1 [K01539; EC 7.2.2.13]
ATP1A1 (118892615): sodium/potassium-transporting ATPase subunit alpha-1 [K01539; EC 7.2.2.13]
ATP1B1 (118892873): sodium/potassium-transporting ATPase subunit beta-1 [K01540]
118899485: sodium/potassium-transporting ATPase subunit beta-3-like [K01540]
ATP1B2 (118886639): sodium/potassium-transporting ATPase subunit beta-2 [K01540]
ATP1B3 (118894625): sodium/potassium-transporting ATPase subunit beta-3 [K01540]
ATP1B4 (118888893): protein ATP1B4 isoform X1 [K01540]
FXYD2 (118899298): sodium/potassium-transporting ATPase subunit gamma isoform X1 [K01538]
SCT (118898833): secretin [K05263]
SCTR (118897701): secretin receptor isoform X1 [K04588]
GNAS (118882031): guanine nucleotide-binding protein G(s) subunit alpha isoforms XLas isoform X1 [K04632]
118882033: neuroendocrine secretory protein 55-like [K04632]
ADCY1 (118900990): adenylate cyclase type 1 isoform X1 [K08041; EC 4.6.1.1]
ADCY2 (118893277): adenylate cyclase type 2 isoform X1 [K08042; EC 4.6.1.1]
ADCY3 (118905966): adenylate cyclase type 3 isoform X1 [K08043; EC 4.6.1.1]
ADCY4 (118891059): adenylate cyclase type 4 isoform X1 [K08044; EC 4.6.1.1]
ADCY5 (118894820): adenylate cyclase type 5 isoform X1 [K08045; EC 4.6.1.1]
ADCY6 (118902170): adenylate cyclase type 6 isoform X1 [K08046; EC 4.6.1.1]
ADCY7 (118884739): LOW QUALITY PROTEIN: adenylate cyclase type 7 [K08047; EC 4.6.1.1]
ADCY8 (118883477): adenylate cyclase type 8 isoform X1 [K08048; EC 4.6.1.1]
ADCY9 (118881054): adenylate cyclase type 9 [K08049; EC 4.6.1.1]
PRKACA (118892306): cAMP-dependent protein kinase catalytic subunit alpha [K04345; EC 2.7.11.11]
PRKACB (118903730): cAMP-dependent protein kinase catalytic subunit beta isoform X1 [K04345; EC 2.7.11.11]
CFTR (118901296): cystic fibrosis transmembrane conductance regulator isoform X1 [K05031; EC 5.6.1.6]
SLC4A4 (118895416): electrogenic sodium bicarbonate cotransporter 1 isoform X1 [K13575]
AQP4 (118880227): aquaporin-4 isoform X1 [K09866]
AQP1 (118900907): aquaporin-1 [K09864]
SLC10A2 (118883998): ileal sodium/bile acid cotransporter [K14342]
SLC5A1 (118880230): sodium/glucose cotransporter 1 [K14158]
118880079: LOW QUALITY PROTEIN: sodium/glucose cotransporter 1-like [K14158]
SLC9A3 (118891862): sodium/hydrogen exchanger 3 isoform X1 [K12040]
SLC2A1 (118902459): solute carrier family 2, facilitated glucose transporter member 1 [K07299]

[Compounds on the reference map, across all species]
H2O; CO2; Acetyl-CoA; 2-Oxoglutarate; D-Glucose; Glutathione; H+; Choline; Cholesterol; Potassium cation; HCO3-; Spermidine; L-Carnitine; Urate; Bilirubin; Folate; 3',5'-Cyclic AMP; Prostaglandin E2; Prostaglandin F2alpha; Cholic acid; Cl-; Cortisol; Spermine; Serotonin; Salicylate; Phospholipid; 3',5'-Cyclic GMP; Sodium cation; Carbonic acid; Aspirin; Ouabain; Etoposide; Thyroxine; Pravastatin; Glycocholate; Methotrexate; Acetylcholine; Leukotriene B4; Leukotriene C4; 6-Mercaptopurine; Triiodothyronine; Chenodeoxycholate; Cholesterol ester; Estrone 3-sulfate; 1-Methylnicotinamide; beta-D-Glucuronoside; Taurolithocholate sulfate; Dopamine; Lithocholic acid; Deoxycholic acid; Dehydroepiandrosterone sulfate; Taurocholate; Microcystin LR; Taurochenodeoxycholate; Glycochenodeoxycholate; Estradiol-17beta 3-glucuronide; Penicillin G; Thromboxane B2; Quinine; Tetracycline; Rifampicin; Acetaminophen; Aciclovir; Cefazolin; Ceftizoxime; Digoxin; Fexofenadine; Fluvastatin; Indinavir; Lamivudine; Metformin; Valacyclovir; Valproic acid; Vinblastine; Zalcitabine; Zidovudine; Ritonavir; Paclitaxel; Tetraethylammonium; 5-FU; Levofloxacin; Cerivastatin; Estradiol-17beta 3-sulfate; Phalloidin; Ochratoxin A; Topotecan; Docetaxel anhydrous; Glucuronosyletoposide; Adefovir; 1-Methyl-4-phenylpyridinium; Sulfobromophthalein; BQ 123; Cephaloridine; Saquinavir mesylate; Cholecystokinin-8; Morphine-6-glucuronide; Morphine-3-glucuronide

[Related pathways]
Primary bile acid biosynthesis; Endocytosis; Tight junction; Fat digestion and absorption
